Hedgehog signaling pathway - fly - Macaca fascicularis (crab-eating macaque)
KEGG pathway mcf04341
Organism: Macaca fascicularis (crab-eating macaque) (Eukaryotes > Animals > Mammals > Primates)
The steps and any description are KEGG's general ones. This genome's genes are matched to them by orthology.
Class: Environmental Information Processing > Signal transduction

Hedgehog (Hh) signaling plays essential roles in embryonic development and adult tissue homeostasis. It is first elucidated by genetic studies in Drosophila and the core of the Hh signaling pathway is conserved in evolution. The Hh signaling components include an important complex composed of Cos2, Fu, SuFu and Ci. In the absence of Hh, Ptc inhibits Smo and the complex promotes the formation of the Ci's repressor form CiR. In the presentation of Hh, binding Hh to Ptc relieves Smo repression, which results in Ci's activation and then the increased transcription of Hh target genes in the nucleus.

[Interactions and regulation (reference wiring, genes placed by orthology)]
  PTCH1 inhibits SMO.
  SMURF2/SMURF1 activates PTCH1.
  STK36 inhibits SUFU.
  GRK4/GRK6/GRK5 activates SMO by phosphorylation.
  PRKACB/PRKACG/PRKACA activates SMO by phosphorylation.
  CSNK1A1 group (CSNK1A1, CSNK1A1L, CSNK1G1, CSNK1G2, CSNK1G3, CSNK1E) activates SMO by phosphorylation.

[Genes]
  GSK3B (102133756): glycogen synthase kinase-3 beta isoform X1 [K03083; EC 2.7.11.26]
  102119803: S-phase kinase-associated protein 1-like isoform X1 [K03094]
  SKP1 (102142637): S-phase kinase-associated protein 1 isoform X2 [K03094]
  123569073: S-phase kinase-associated protein 1-like [K03094]
  CUL1 (101867010): cullin-1 isoform X1 [K03347]
  BTRC (102136827): F-box/WD repeat-containing protein 1A isoform X3 [K03362]
  FBXW11 (102143687): F-box/WD repeat-containing protein 11 isoform X1 [K03362]
  RBX1 (102132483): E3 ubiquitin-protein ligase RBX1 isoform X1 [K03868; EC 2.3.2.32]
  CUL3 (101866371): cullin-3 isoform X1 [K03869]
  PRKACB (101926461): cAMP-dependent protein kinase catalytic subunit beta isoform X3 [K04345; EC 2.7.11.11]
  PRKACG (102117414): cAMP-dependent protein kinase catalytic subunit gamma [K04345; EC 2.7.11.11]
  PRKACA (102142443): cAMP-dependent protein kinase catalytic subunit alpha [K04345; EC 2.7.11.11]
  BMP4 (102132568): bone morphogenetic protein 4 isoform X2 [K04662]
  SMURF2 (102123469): E3 ubiquitin-protein ligase SMURF2 isoform X1 [K04678; EC 2.3.2.26]
  SMURF1 (102126087): E3 ubiquitin-protein ligase SMURF1 isoform X5 [K04678; EC 2.3.2.26]
  PTCH1 (102121818): protein patched homolog 1 isoform X1 [K06225]
  SMO (102121742): smoothened homolog isoform X1 [K06226]
  STK36 (102126133): serine/threonine-protein kinase 36 isoform X1 [K06228; EC 2.7.11.1]
  SUFU (102129406): suppressor of fused homolog isoform X1 [K06229]
  GRK4 (102115240): G protein-coupled receptor kinase 4 isoform X2 [K08291; EC 2.7.11.16]
  GRK6 (102128844): G protein-coupled receptor kinase 6 isoform X1 [K08291; EC 2.7.11.16]
  GRK5 (102132362): G protein-coupled receptor kinase 5 isoform X1 [K08291; EC 2.7.11.16]
  CSNK1A1 (102118238): casein kinase I isoform X2 [K08957; EC 2.7.11.1]
  CSNK1A1L (102140841): casein kinase I [K08957; EC 2.7.11.1]
  CSNK1G1 (101925308): casein kinase I isoform X1 [K08958; EC 2.7.11.1]
  CSNK1G2 (102136295): casein kinase I [K08958; EC 2.7.11.1]
  CSNK1G3 (102144316): casein kinase I isoform X1 [K08958; EC 2.7.11.1]
  CSNK1E (102144252): casein kinase I isoform X1 [K08960; EC 2.7.11.1]
  EN2 (102116747): homeobox protein engrailed-2 [K09319]
  EN1 (102138498): homeobox protein engrailed-1 [K09319]
  SPOP (101865393): speckle-type POZ protein [K10523]
  SPOPL (102128940): speckle-type POZ protein [K10523]
  HHAT (102137664): protein-cysteine N-palmitoyltransferase HHAT [K24678; EC 2.3.1.-]
  DISP1 (102115281): protein dispatched 1 [K24680]
